Entner-Doudoroff pathway in Tanticharoenia sakaeratensis NBRC 103193

Class: Carbohydrate metabolism. Proteins placed by automatic annotation (unreviewed entries).

Member: phosphogluconate dehydratase (EC 4.2.1.12). Genes: edd (Tasa_006_019, A0A0D6MI53)
  6-phospho-D-gluconate = 2-dehydro-3-deoxy-6-phospho-D-gluconate + H2O [RHEA:17277]
